Organism: Secundilactobacillus collinoides. Proteins placed by automatic annotation (unreviewed entries).

Sub-pathway: L-asparagine from L-aspartate (ammonia route)
Step 1 of 1: aspartate--ammonia ligase (EC 6.3.1.1). Genes: asnA (TY91_06020, A0A166H7G1)
  L-aspartate + NH4(+) + ATP = L-asparagine + AMP + diphosphate + H(+) [RHEA:11372]

Pathway: L-asparagine biosynthesis (amino-acid biosynthesis) in Secundilactobacillus collinoides.
